Methane metabolism in unclassified Clostridium (metagenomic species pangenome msp_1353)
Subsystem of Gut microbiome atlas model msp_1353, a genome-scale metabolic model of unclassified Clostridium (metagenomic species pangenome msp_1353). It holds 5 reactions.
The model file names no subsystems; reactions are grouped by the subsystem or pathway that their identifiers have in BiGG, VMH, KEGG or MetaCyc, so a group may be only a fragment of its pathway.

reaction | equation | compartment | EC | gene rule | PMID
Formate:NADP+ oxidoreductase | NADP + Formate => NADPH + CO2 | cytosol | 1.2.1.43 | - | -
rxn03644 | D-arabino-6-Phospho-hex-3-ulose <=> D-fructose-6-phosphate | cytosol | 5.-.-.- | - | -
ATP:D-fructose-6-phosphate 1-phosphotransferase | ATP + D-fructose-6-phosphate => ADP + D-fructose-1,6-bisphosphate | cytosol | 2.7.1.11 | - | -
D-Fructose-1,6-bisphosphate D-glyceraldehyde-3-phosphate-lyase | D-fructose-1,6-bisphosphate <=> Glycerone-phosphate + Glyceraldehyde3-phosphate | cytosol | 4.1.2.13 | - | -
Hydrogen:(acceptor) oxidoreductase | Coenzyme F420 + H2 => Reduced coenzyme F420 | cytosol | 1.12.98.1 | - | -